A KEGG organism pathway
Organism: Acinetobacter variabilis (Prokaryotes > Bacteria > other Gammaproteobacteria > Acinetobacter)
Genes are placed on KEGG's reference pathway by orthology. The organism may not use every step.

Interactions and regulation (reference wiring, genes placed by orthology)
  iscS activates rhdA.
  iscS activates sirA/RYU24_19380 [tusA].
  sirA/RYU24_19380 [tusA] activates tusD.
  tusD activates tusE.
  tusE activates trmU by binding.
  iscS activates moeB.

Genes
  iscS (RYU24_17570): cysteine desulfurase IscS [K04487; EC 2.8.1.7]
  rhdA (RYU24_29460): sulfurtransferase [K01011; EC 2.8.1.1, 2.8.1.2]
  sirA (RYU24_27520): hypothetical protein [K04085; EC 2.8.1.-]
  RYU24_19380: hypothetical protein [K04085; EC 2.8.1.-]
  tusD (RYU24_16890): sulfurtransferase TusD [K07235; EC 2.8.1.-]
  tusE (RYU24_16920): sulfurtransferase [K11179; EC 2.8.1.-]
  trmU (RYU24_20040): tRNA-specific 2-thiouridylase MnmA [K00566; EC 2.8.1.13]
  moaE (RYU24_23030): molybdenum cofactor biosynthesis protein MoaE [K03635; EC 2.8.1.12]
  moaA (RYU24_23050): cyclic pyranopterin monophosphate synthase [K03639; EC 4.1.99.22]
  moeB (RYU24_13310): molybdopterin biosynthesis protein [K21029; EC 2.7.7.80]
  moaCB (RYU24_23020): bifunctional molybdenum cofactor biosynthesis protein MoaC/MoaB [K03637; EC 4.6.1.17]
  thiS (RYU24_19410): thiamine biosynthesis protein ThiS [K03154]

This pathway is Sulfur relay system - Acinetobacter variabilis.
KEGG pathway avb04122
Class: Genetic Information Processing > Folding, sorting and degradation
